Organism: Oryza brachyantha
Source: MapMan bin assignment (PLAZA 5.0)

Genes assigned to this bin (1):
- LOC102718841 (peroxisomal acyl-coenzyme A oxidase 1-like)

MapMan bin: Phytohormone action > jasmonic acid > biosynthesis > OPC-8:CoA oxidase (ACX1)
Identifier: 11.7.1.8
Parent bin: Phytohormone action > jasmonic acid > biosynthesis
